Pantothenate/CoA biosynthesis in Peptostreptococcus CBA3647

Genome GCF_027125355.1 (Clostridia); 5 of 13 orthologous groups present.

- PanB, Ketopantoate hydroxymethyltransferase (COG0413; EC 2.1.2.11): O0R46_RS10030 (WP_269311602.1, 274 aa)
  (6R)-5,10-methylene-5,6,7,8-tetrahydrofolate + 3-methyl-2-oxobutanoate + H2O = 2-dehydropantoate + (6S)-5,6,7,8-tetrahydrofolate
- PanC, Pantothenate synthetase (pantoate--beta-alanine ligase, AMP-forming) (COG0414; EC 6.3.2.1): O0R46_RS10025 (WP_269311601.1, 280 aa)
  (R)-pantoate + beta-alanine + ATP = (R)-pantothenate + AMP + diphosphate + H(+)
- CoaBC, Phosphopantothenoylcysteine synthetase (COG0452; EC 4.1.1.36;EC 6.3.2.5): O0R46_RS06390 (WP_269310897.1, 402 aa)
  N-[(R)-4-phosphopantothenoyl]-L-cysteine + H(+) = (R)-4'-phosphopantetheine + CO2; (R)-4'-phosphopantothenate + L-cysteine + CTP = N-[(R)-4-phosphopantothenoyl]-L-cysteine + CMP + diphosphate + H(+)
- CoaD, Phosphopantetheine adenylyltransferase (COG0669; EC 2.7.7.3): O0R46_RS06290 (WP_269310877.1, 163 aa)
  (R)-4'-phosphopantetheine + ATP + H(+) = 3'-dephospho-CoA + diphosphate
- CoaE, Dephospho-CoA kinase (COG0237; EC 2.7.1.24): O0R46_RS06820 (WP_269310989.1, 202 aa)
  3'-dephospho-CoA + ATP = ADP + CoA + H(+)
Not found in this genome: PanE (COG1893), PanD (COG0853), GadA (COG0076), aPPS (COG1701), CoaA (COG1072), PanK (COG5146), PoK (COG1829), CAB4 (COG1019)
